EMBL GEMs Lactobacillus rennini DSM 20253: Amino acids and related molecules
Organism: Lactobacillus rennini DSM 20253
8 reactions and 4 genes.
The model file names no subsystems; reactions are grouped by the subsystem or pathway that their identifiers have in BiGG, VMH, KEGG or MetaCyc, so a group may be only a fragment of its pathway.

1. Dihydroxy acid dehydratase  2 3 dihydroxy 3 methylpentanoate
   (R)-2,3-Dihydroxy-3-methylpentanoate => H2O + R 2 Oxo 3 methylpentanoate  (cytosol)

2. Isoleucine dehydrogenase, EC 1.4.1.20, 1.4.1.9
   H2O + L-Isoleucine + Nicotinamide adenine dinucleotide <=> H+ + Nicotinamide adenine dinucleotide - reduced + Ammonium + R 2 Oxo 3 methylpentanoate  (cytosol)
   Genes: WP_057872960.1

3. Ornithine carbamoyltransferase, EC 2.1.3.3
   Carbamoyl phosphate + L Ornithine <=> L-Citrulline + H+ + Phosphate  (cytosol)
   Genes: WP_057873980.1

4. Ornithine transaminase, EC 2.6.1.13
   2-Oxoglutarate + L Ornithine => L-Glutamate + L-Glutamate 5-semialdehyde  (cytosol)

5. L methionine R oxide reductase  trdrd
   Reduced thioredoxin + L methionine R oxide => H2O + L-Methionine + Oxidized thioredoxin  (cytosol)
   Genes: WP_057874558.1

6. L methionine R oxide  H2O2
   Hydrogen peroxide + L-Methionine => H2O + L methionine R oxide  (cytosol)
   Genes: WP_057874558.1

7. L methionine S oxide reductase  H2O2
   Hydrogen peroxide + L-Methionine => H2O + L Methionine S oxide  (cytosol)
   Genes: WP_057874557.1

8. L methionine S oxide reductase  trdrd, EC 1.8.4.13, 1.8.4.14
   Reduced thioredoxin + L Methionine S oxide => H2O + L-Methionine + Oxidized thioredoxin  (cytosol)
   Genes: WP_057874557.1

Genes: WP_057872960.1, WP_057874558.1, WP_057874557.1, WP_057873980.1